Organism: Glycine max
Source: MapMan bin assignment (MapMan store resource 533)

Genes assigned to this bin (2):
- LOC100306098 (uncharacterized LOC100306098)
- LOC100499667 (uncharacterized LOC100499667)

MapMan bin: RNA biosynthesis > DNA-dependent RNA polymerase complexes > RNA polymerase I complex > subunit NRPA5
Identifier: 15.1.1.4
Parent bin: RNA biosynthesis > DNA-dependent RNA polymerase complexes > RNA polymerase I complex
